Chorismate biosynthesis in Propioniciclava flava

Class: Metabolic intermediate biosynthesis. Proteins placed by automatic annotation (unreviewed entries).

Sub-pathway: chorismate from D-erythrose 4-phosphate and phosphoenolpyruvate
Step 1 of 7: 3-deoxy-7-phosphoheptulonate synthase (EC 2.5.1.54). Genes: C1706_07245 (A0A4V1Q7G1)
  D-erythrose 4-phosphate + phosphoenolpyruvate + H2O = 7-phospho-2-dehydro-3-deoxy-D-arabino-heptonate + phosphate [RHEA:14717]
Step 2 of 7: 3-dehydroquinate synthase (EC 4.2.3.4). Genes: aroB (C1706_01840, A0A4Q2EIU8)
  7-phospho-2-dehydro-3-deoxy-D-arabino-heptonate = 3-dehydroquinate + phosphate [RHEA:21968]
Step 3 of 7: 3-dehydroquinate dehydratase (EC 4.2.1.10). Genes: aroQ (C1706_09740, A0A4Q2EHH4)
  3-dehydroquinate = 3-dehydroshikimate + H2O [RHEA:21096]
Step 5 of 7: shikimate kinase (EC 2.7.1.71). Genes: aroK (C1706_01845, A0A4Q2EJ11)
  shikimate + ATP = 3-phosphoshikimate + ADP + H(+) [RHEA:13121]
Step 6 of 7: 3-phosphoshikimate 1-carboxyvinyltransferase (EC 2.5.1.19). Genes: aroA (C1706_00490, A0A4Q2EJC6)
  3-phosphoshikimate + phosphoenolpyruvate = 5-O-(1-carboxyvinyl)-3-phosphoshikimate + phosphate [RHEA:21256]
Step 7 of 7: chorismate synthase (EC 4.2.3.5). Genes: aroC (C1706_01850, A0A4Q2EL69)
  5-O-(1-carboxyvinyl)-3-phosphoshikimate = chorismate + phosphate [RHEA:21020]
